Pathway: Degradation of flavonoids - Pseudomonas soli
KEGG pathway pmos00946
Organism: Pseudomonas soli (Prokaryotes > Bacteria > other Gammaproteobacteria > Pseudomonas)
Projected from a reference pathway through KEGG orthologs, so not all of it need apply to this organism.
Only part of this genome's gene assignments is listed here.
Class: Metabolism > Biosynthesis of other secondary metabolites

[Reactions]
* Daidzin => Daidzein. Daidzin + H2O <=> Daidzein + beta-D-Glucose (R13051, EC 3.2.1.21). Catalysed by beta-glucosidase: O165_000375.
* Genistin => Genistein. Genistin + H2O <=> Genistein + beta-D-Glucose (R13052, EC 3.2.1.21). Catalysed by beta-glucosidase: O165_000375.
* Isoquercitrin => Quercetin. Isoquercitrin + H2O <=> Quercetin + beta-D-Glucose (R13065, EC 3.2.1.21). Catalysed by beta-glucosidase: O165_000375.
* Naringenin 7-O-beta-D-glucoside => Naringenin. Naringenin 7-O-beta-D-glucoside + H2O <=> Naringenin + beta-D-Glucose (R13081, EC 3.2.1.21). Catalysed by beta-glucosidase: O165_000375.
